A KEGG organism pathway
Organism: Streptococcus suis D12 (serotype 9) (Prokaryotes > Bacteria > Bacilli > Streptococcus)
Genes are placed on KEGG's reference pathway by orthology. The organism may not use every step.

Reaction sequence 1 (genes listed for only part of it):
1) D-Glucose 1-phosphate => UDP-glucose. UTP + D-Glucose 1-phosphate <=> Diphosphate + UDP-glucose (R00289, EC 2.7.7.9). Catalysed by UTP--glucose-1-phosphate uridylyltransferase: SSUD12_2015.
2) UDP-glucose => Amylose. Reaction R00292. No gene is listed for this step.
3) From the substrate of step 1: D-Glucose 1-phosphate => ADP-glucose. ATP + D-Glucose 1-phosphate <=> Diphosphate + ADP-glucose (R00948, EC 2.7.7.27). Catalysed by glucose-1-phosphate adenylyltransferase: SSUD12_0872, glgC (SSUD12_0873).
4) ADP-glucose => Amylose. ADP-glucose + Amylose <=> ADP + Amylose (R02421, EC 2.4.1.21). Catalysed by starch synthase: SSUD12_0871.
5) Amylose <=> Starch (R02110, EC 2.4.1.18). Catalysed by 1,4-alpha-glucan branching enzyme: glgB (SSUD12_0870).

Reaction sequence 2:
1) Starch => D-Glucose 1-phosphate. Starch + Orthophosphate <=> Amylose + D-Glucose 1-phosphate (R02111, EC 2.4.1.1). Catalysed by glycogen phosphorylase: SSUD12_0372, SSUD12_1422; 4-alpha-glucanotransferase: SSUD12_0371, SSUD12_2097; pullulanase: SSUD12_2103.
2) D-Glucose 1-phosphate <=> D-Glucose 6-phosphate (R08639, EC 5.4.2.2). Catalysed by phosphoglucomutase: SSUD12_1118.

Further reactions:
- D-Glucose => D-Glucose 6-phosphate. ATP + D-Glucose <=> ADP + D-Glucose 6-phosphate (R00299, EC 2.7.1.2). Catalysed by glucokinase: SSUD12_0957.
- D-Glucose 6-phosphate <=> D-Fructose 6-phosphate (R00771, EC 5.3.1.9). Catalysed by glucose-6-phosphate isomerase: pgi (SSUD12_2023).
- alpha,alpha-Trehalose => alpha,alpha'-Trehalose 6-phosphate. alpha,alpha-Trehalose + Protein N(pi)-phospho-L-histidine <=> alpha,alpha'-Trehalose 6-phosphate + Protein histidine (R02780, EC 2.7.1.201). Catalysed by trehalose PTS system EIIBC or EIIBCA component: SSUD12_0201.
- Cellobiose => 6-Phospho-beta-D-glucosyl-(1,4)-D-glucose. Protein N(pi)-phospho-L-histidine + Cellobiose <=> Protein histidine + 6-Phospho-beta-D-glucosyl-(1,4)-D-glucose (R11172, EC 2.7.1.205). Catalysed by cellobiose PTS system EIIA component: SSUD12_1102, SSUD12_2051; cellobiose PTS system EIIB component: SSUD12_1101, SSUD12_2052; cellobiose PTS system EIIC component: SSUD12_1100, SSUD12_2049.
- 6-Phospho-beta-D-glucosyl-(1,4)-D-glucose => D-Glucose 6-phosphate + D-Glucose. 6-Phospho-beta-D-glucosyl-(1,4)-D-glucose + H2O <=> D-Glucose + D-Glucose 6-phosphate (R00839, EC 3.2.1.86). Catalysed by 6-phospho-beta-glucosidase: SSUD12_2056; 6-phospho-beta-glucosidase: SSUD12_0175, SSUD12_1802, SSUD12_1805, SSUD12_1806, SSUD12_2055.
- Maltose => Maltose 6'-phosphate. Protein N(pi)-phospho-L-histidine + Maltose <=> Protein histidine + Maltose 6'-phosphate (R04111, EC 2.7.1.208). Catalysed by maltose PTS system EIICB or EIICBA component: SSUD12_0375.
- Maltose 6'-phosphate => Maltose. Maltose 6'-phosphate + H2O <=> Maltose + Orthophosphate (R10486, EC 3.1.3.90). Catalysed by maltose 6'-phosphate phosphatase: SSUD12_0374.
- Maltose => D-Glucose + Amylose. Amylose + n D-Glucose <=> n Maltose (R05196, EC 2.4.1.25). Catalysed by 4-alpha-glucanotransferase: SSUD12_0371, SSUD12_2097.
- Sucrose => D-Glucose + D-Fructose. Sucrose + H2O <=> D-Fructose + D-Glucose (R00801, EC 3.2.1.26). Catalysed by beta-fructofuranosidase: SSUD12_0617, SSUD12_1783.
- D-Fructose => D-Fructose 6-phosphate. ATP + D-Fructose <=> ADP + D-Fructose 6-phosphate (R00760, EC 2.7.1.4). Catalysed by fructokinase: SSUD12_1781.
- Sucrose <=> D-Fructose + D-Glucose 1-phosphate. Sucrose + Orthophosphate <=> D-Fructose + D-Glucose 1-phosphate (R00803, EC 2.4.1.7). Catalysed by sucrose phosphorylase: SSUD12_1509.
- Sucrose => Sucrose 6-phosphate. Sucrose + Protein N(pi)-phospho-L-histidine <=> Sucrose 6-phosphate + Protein histidine (R00811, EC 2.7.1.211). Catalysed by sucrose PTS system EIIBCA or EIIBC component: scrA (SSUD12_1782).
- Sucrose 6-phosphate => D-Fructose + D-Glucose 6-phosphate. Sucrose 6-phosphate + H2O <=> D-Fructose + D-Glucose 6-phosphate (R03921, EC 3.2.1.26). Catalysed by beta-fructofuranosidase: SSUD12_0617, SSUD12_1783.

The pathway described above: Starch and sucrose metabolism - Streptococcus suis D12 (serotype 9)
KEGG pathway ssk00500
Class: Metabolism > Carbohydrate metabolism

Modules complete in this genome:
- Glycogen degradation, glycogen => glucose-6P (M00855)
- Glycogen biosynthesis, glucose-1P => glycogen/starch (M00854)
